Organism: Francisella frigiditurris. Proteins placed by automatic annotation (unreviewed entries).

Sub-pathway: CoA from (R)-pantothenate
Step 1 of 5: pantothenate kinase (EC 2.7.1.33). Genes: coaX (KX01_628, A0A1J0KT26)
  (R)-pantothenate + ATP = (R)-4'-phosphopantothenate + ADP + H(+) [RHEA:16373]
Step 3 of 5: phosphopantothenoylcysteine decarboxylase (EC 4.1.1.36); phosphopantothenate--cysteine ligase (CTP) (EC 6.3.2.5). Genes: coaBC (KX01_1576, A0A1J0KU24)
  N-[(R)-4-phosphopantothenoyl]-L-cysteine + H(+) = (R)-4'-phosphopantetheine + CO2 [RHEA:16793]
  (R)-4'-phosphopantothenate + L-cysteine + CTP = N-[(R)-4-phosphopantothenoyl]-L-cysteine + CMP + diphosphate + H(+) [RHEA:19397]
Step 4 of 5: pantetheine-phosphate adenylyltransferase (EC 2.7.7.3). Genes: coaD (KX01_1797, A0A1J0KTH1)
  (R)-4'-phosphopantetheine + ATP + H(+) = 3'-dephospho-CoA + diphosphate [RHEA:19801]
Step 5 of 5: dephospho-CoA kinase (EC 2.7.1.24). Genes: coaE (KX01_775, A0A1J0KRR2)
  3'-dephospho-CoA + ATP = ADP + CoA + H(+) [RHEA:18245]

Pathway: coenzyme A biosynthesis (cofactor biosynthesis) in Francisella frigiditurris.
